Isoleucine, leucine, valine biosynthesis in Guyparkeria halophila sp2

Genome GCF_009734265.1 (Gammaproteobacteria); 10 of 11 orthologous groups present.

- IlvA, Threonine deaminase (COG1171; EC 4.3.1.19): GM160_RS02765 (WP_269321148.1, 519 aa)
- IlvB, Acetolactate synthase large subunit (COG0028; EC 2.2.1.6): GM160_RS00285 (WP_231505782.1, 547 aa), GM160_RS02385 (WP_156227851.1, 566 aa)
- IlvH, Acetolactate synthase small subunit (COG0440; EC 2.2.1.6): GM160_RS02390 (WP_136867103.1, 166 aa)
- IlvC, Ketol-acid reductoisomerase (COG0059; EC 1.1.1.86): GM160_RS02395 (WP_156227853.1, 338 aa)
- IlvD, Dihydroxyacid dehydratase (COG0129; EC 4.2.1.9): GM160_RS02910 (WP_156227988.1, 562 aa), GM160_RS05430 (WP_156573768.1, 621 aa)
- LeuA, Isopropylmalate synthase (COG0119; EC 2.3.3.13): GM160_RS02405 (WP_156227857.1, 515 aa)
- LeuC, 3-isopropylmalate dehydratase large subunit (COG0065; EC 4.2.1.33): GM160_RS06145 (WP_156573946.1, 467 aa)
- LeuD, 3-isopropylmalate dehydratase small subunit (COG0066; EC 4.2.1.33): GM160_RS06140 (WP_136866108.1, 220 aa)
- IlvE, Branched-chain amino acid aminotransferase (COG0115; EC 2.6.1.42): GM160_RS01625 (WP_156227631.1, 290 aa), GM160_RS03445 (WP_156228107.1, 313 aa), GM160_RS10725 (WP_136867719.1, 311 aa)
- AspB, Alanine aminotransferase (COG0436; EC 2.6.1.2): GM160_RS08750 (WP_136866284.1, 402 aa), GM160_RS10045 (WP_136867509.1, 393 aa), GM160_RS10955 (WP_156575087.1, 402 aa)
Not found in this genome: TyrB (COG1448)
